Polyprenyl Metabolism in Knoellia sinensis KCTC 19936
Subsystem of EMBL GEMs Knoellia sinensis KCTC 19936, a genome-scale metabolic model of Knoellia sinensis KCTC 19936. It holds 5 reactions and 2 genes.
The model file names no subsystems; reactions are grouped by the subsystem or pathway that their identifiers have in BiGG, VMH, KEGG or MetaCyc, so a group may be only a fragment of its pathway.

- Farnesyl diphosphate + 7 Isopentenyl diphosphate → 7 Diphosphate + (E,E,E,E,E,E,E,Z,Z) Decaprenyl diphosphate in the cytosol. DCPDPS, no gene assigned.
- Isopentenyl diphosphate + (E,E,E,E,E,E,E,Z,Z) Decaprenyl diphosphate → Diphosphate + Undecaprenyl diphosphate in the cytosol. UDPDPS2, encoded by WP_035910734.1.
- Farnesyl diphosphate + 7 Isopentenyl diphosphate → 7 Diphosphate + All trans Decaprenyl diphosphate in the cytosol. Decaprenyl synthase (EC 2.5.1.91), no gene assigned.
- Isopentenyl diphosphate + All trans Decaprenyl diphosphate → Diphosphate + Undecaprenyl diphosphate in the cytosol. Undecaprenyl-diphosphate synthase, encoded by WP_035910734.1.
- 2-C-methyl-D-erythritol 2,4-cyclodiphosphate + H+ → 1-hydroxy-2-methyl-2-(E)-butenyl 4-diphosphate + H2O in the cytosol. 2C-methyl-D-erythritol 2,4 cyclodiphosphate dehydratase, encoded by WP_035916788.1.